A KEGG organism pathway
Organism: Mycoavidus cysteinexigens (Prokaryotes > Bacteria > Betaproteobacteria > Mycoavidus)
Genes are placed on KEGG's reference pathway by orthology. The organism may not use every step.

Reaction sequence 1
1. L-Aspartate => Iminoaspartate. L-Aspartate + Oxygen <=> Iminoaspartate + Hydrogen peroxide (R00481, EC 1.4.3.16). Catalysed by L-aspartate oxidase: MCB1EB_2099.
2. Iminoaspartate => Quinolinate. Quinolinate + 2 H2O + Orthophosphate <=> Iminoaspartate + Glycerone phosphate (R04292, EC 2.5.1.72). Catalysed by quinolinate synthase: MCB1EB_2107.
3. Quinolinate => Nicotinate D-ribonucleotide. Nicotinate D-ribonucleotide + Diphosphate + CO2 <=> Quinolinate + 5-Phospho-alpha-D-ribose 1-diphosphate (R03348, EC 2.4.2.19). Catalysed by nicotinate-nucleotide pyrophosphorylase (carboxylating): MCB1EB_2106.
4. Nicotinate D-ribonucleotide <=> Deamino-NAD+. ATP + Nicotinate D-ribonucleotide <=> Diphosphate + Deamino-NAD+ (R03005, EC 2.7.7.18). Catalysed by nicotinate-nucleotide adenylyltransferase: MCB1EB_0932.
5. Deamino-NAD+ => NAD+. ATP + Deamino-NAD+ + L-Glutamine + H2O <=> AMP + Diphosphate + NAD+ + L-Glutamate (R00257, EC 6.3.5.1). Catalysed by NAD+ synthase (glutamine-hydrolysing): MCB1EB_1692.

Further reactions
* Nicotinate D-ribonucleotide => Nicotinate D-ribonucleoside. Nicotinate D-ribonucleotide + H2O <=> Nicotinate D-ribonucleoside + Orthophosphate (R03346, EC 3.1.3.5). Catalysed by 5'/3'-nucleotidase: MCB1EB_0506.
* Nicotinamide D-ribonucleotide <=> NAD+. ATP + Nicotinamide D-ribonucleotide <=> Diphosphate + NAD+ (R00137, EC 2.7.7.18). Catalysed by nicotinate-nucleotide adenylyltransferase: MCB1EB_0932.
* NAD+ => NADP+. ATP + NAD+ <=> ADP + NADP+ (R00104, EC 2.7.1.23). Catalysed by NAD+ kinase: MCB1EB_0109.
* NAD+ <=> NADP+. NADPH + NAD+ + H+ <=> NADP+ + NADH + H+ (R13176, EC 7.1.1.1). Catalysed by proton-translocating NAD(P)+ transhydrogenase subunit alpha: MCB1EB_1993, MCB1EB_1994; proton-translocating NAD(P)+ transhydrogenase subunit beta: MCB1EB_1995.
* Nicotinamide D-ribonucleotide => Nicotinate D-ribonucleotide. Nicotinamide D-ribonucleotide + H2O <=> Nicotinate D-ribonucleotide + Ammonia (R02322, EC 3.5.1.42). Catalysed by nicotinamide-nucleotide amidase: MCB1EB_0137.
* Nicotinamide D-ribonucleotide => Nicotinamide-beta-riboside. Nicotinamide D-ribonucleotide + H2O <=> Nicotinamide-beta-riboside + Orthophosphate (R02323, EC 3.1.3.5). Catalysed by 5'/3'-nucleotidase: MCB1EB_0506.

Name of this pathway: Nicotinate and nicotinamide metabolism - Mycoavidus cysteinexigens
KEGG pathway mcys00760
Class: Metabolism > Metabolism of cofactors and vitamins

Modules complete in this genome
* NAD biosynthesis, aspartate => quinolinate => NAD (M00115)
